Lipid metabolism > lipid transport > FAX fatty acid export protein
Galdieria sulphuraria, MapMan bin assignment (Mercator4 X4, Ensembl Plants 39)

Identifier: 5.8.2
Parent bin: Lipid metabolism > lipid transport

Genes assigned to this bin (2):
- Gasu_17320 (uncharacterized protein)
- Gasu_29760 (uncharacterized protein)
